# RNA degradation - Acidovorax ebreus
KEGG pathway dia03018
Organism: Acidovorax ebreus (Prokaryotes > Bacteria > Betaproteobacteria > Diaphorobacter)
The steps and any description are KEGG's general ones. This genome's genes are matched to them by orthology.
Class: Genetic Information Processing > Folding, sorting and degradation

Genes:
Dtpsy_0774: NUDIX hydrolase [K08311; EC 3.6.1.-]
Dtpsy_2643: ribonuclease, Rne/Rng family [K08300; EC 3.1.26.12]
Dtpsy_0912: enolase [K01689; EC 4.2.1.11]
Dtpsy_0868: polynucleotide phosphorylase, phosphorolytic RNA-binding [K00962; EC 2.7.7.8]
Dtpsy_1199: DEAD/DEAH box helicase domain protein [K11927; EC 5.6.2.7]
Dtpsy_1053: DEAD/DEAH box helicase domain protein [K11927; EC 5.6.2.7]
Dtpsy_1240: ribonuclease R [K12573; EC 3.1.13.1]
Dtpsy_0103: ATP-dependent DNA helicase RecQ [K03654; EC 5.6.2.4]
Dtpsy_1500: transcription termination factor Rho [K03628]
Dtpsy_2571: chaperone protein DnaK [K04043]
Dtpsy_0677: chaperonin GroEL [K04077; EC 5.6.1.7]
Dtpsy_1095: RNA chaperone Hfq [K03666]
Dtpsy_1480: Polyphosphate kinase [K00937; EC 2.7.4.1]
Dtpsy_2424: protein of unknown function DUF344 [K22468; EC 2.7.4.34]
Dtpsy_2418: poly(A) polymerase [K00970; EC 2.7.7.19]
